Organism: Novosphingobium sediminicola. Proteins placed by automatic annotation (unreviewed entries).

Member: glycerol-3-phosphate dehydrogenase [NAD(P)(+)] (EC 1.1.1.94); glycerol-3-phosphate dehydrogenase (NAD(+)) (EC 1.1.1.8). Genes: gpsA (GGR38_003465, A0A7W6G7S9)
  sn-glycerol 3-phosphate + NAD(+) = dihydroxyacetone phosphate + NADH + H(+) [RHEA:11092]
  sn-glycerol 3-phosphate + NADP(+) = dihydroxyacetone phosphate + NADPH + H(+) [RHEA:11096]

Pathway: glycerophospholipid metabolism (membrane lipid metabolism) in Novosphingobium sediminicola.
